D-gluconate degradation in Picea sitchensis

Class: Carbohydrate acid metabolism. Proteins placed by automatic annotation (unreviewed entries).

Member: gluconokinase (EC 2.7.1.12). Genes: D5AAY1
  D-gluconate + ATP = 6-phospho-D-gluconate + ADP + H(+) [RHEA:19433]
